Organism: Candidatus Ornithobacterium hominis. Proteins placed by automatic annotation (unreviewed entries).

Other members. Genes: nrdB (SAMEA104719789_00930, A0A383U015)

Pathway: DNA replication (genetic information processing) in Candidatus Ornithobacterium hominis.
